One subsystem of EMBL GEMs Mycobacterium hassiacum DSM 44199, a genome-scale metabolic model of Mycobacterium hassiacum DSM 44199: 3 reactions and 12 genes.
The model file names no subsystems; reactions are grouped by the subsystem or pathway that their identifiers have in BiGG, VMH, KEGG or MetaCyc, so a group may be only a fragment of its pathway.

1. Acetyl-CoA synthase (propionate), EC 6.2.1.17
   ATP + CoA + Propionate (n-C3:0) → AMP + Propanoyl-CoA + Diphosphate  (cytosol)
   Genes: WP_005625170.1 or WP_018354256.1 or WP_026213247.1

2. Propionyl-CoA carboxylase, EC 6.4.1.3
   ATP + Bicarbonate + Propanoyl-CoA → ADP + H+ + (S)-Methylmalonyl-CoA + Phosphate  (cytosol)
   Genes: WP_005624747.1 or (WP_005625785.1 and WP_005629752.1) or (WP_005628369.1 and WP_005629021.1) or (WP_005629023.1 and WP_005629754.1) or (WP_005629752.1 and WP_005629754.1) or (WP_005631002.1 and WP_026213600.1)

3. (S)-Methylmalonate semialdehyde:NAD+ oxidoreductase (CoA-propanoylating), EC 1.2.1.27
   CoA + NAD+ + (S)-Methylmalonate semialdehyde → CO2 + NADH + Propanoyl-CoA  (cytosol)

Subsystem: Propanoate metabolism